mevalonate degradation in Hypericibacter adhaerens
Subsystem of Hypericibacter-adhaerens (paromita98/RECONSTRUCTION-OF-GENOME-SCALE-METABOLIC-MODEL), a genome-scale metabolic model of Hypericibacter adhaerens. It holds 3 reactions and 2 genes.

1. (S)-3-hydroxy-3-methylglutaryl-CoA acetoacetate-lyase (acetyl-CoA-forming), EC 4.1.3.4
   HMG-CoA => Acetyl-CoA + Acetoacetate  (cytosol)
   Genes: NZ_CP042582_1_2126001_2126873
   KEGG R01360; MetaNetX MNXR106950

2. (R)-Mevalonate:NAD+ oxidoreductase (CoA-acetylating), EC 1.1.1.88
   2 H+ + 2 NADH + HMG-CoA => 2 NAD + CoA + Mevalonic acid  (cytosol)
   Genes: NZ_CP042582_1_617449_616190
   KEGG R02081; MetaNetX MNXR107303

3. 3-hydroxy-3-(4-methylpent-3-en-1-yl)glutaryl-CoA acetate-lyase (7-methyl-3-oxooct-6-enoyl-CoA-forming), EC 4.1.3.4
   3-Hydroxy-3-(4-methylpent-3-en-1-yl)glutaryl-CoA <=> Acetate + 7-Methyl-3-oxo-6-octenoyl-CoA  (cytosol)
   Genes: NZ_CP042582_1_2126001_2126873
   KEGG R08090; MetaNetX MNXR111669

Genes: NZ_CP042582_1_2126001_2126873, NZ_CP042582_1_617449_616190